Pathway: Biosynthesis of unsaturated fatty acids - Apaloderma vittatum (bar-tailed trogon)
KEGG pathway avit01040
Organism: Apaloderma vittatum (bar-tailed trogon) (Eukaryotes > Animals > Birds > other Telluraves)
Derived from the reference map by orthology, which does not show that the pathway is active here.
Class: Metabolism > Lipid metabolism

## beta-Oxidation, peroxisome, VLCFA (module M00861, complete in this genome)
Step 1: (6Z,9Z,12Z,15Z,18Z,21Z)-Tetracosahexaenoyl-CoA => (2E,6Z,9Z,12Z,15Z,18Z,21Z)-Tetracosaheptaenoyl-CoA. (6Z,9Z,12Z,15Z,18Z,21Z)-Tetracosahexaenoyl-CoA + Oxygen <=> (2E,6Z,9Z,12Z,15Z,18Z,21Z)-Tetracosaheptaenoyl-CoA + Hydrogen peroxide (R07934, EC 1.3.3.6). Catalysed by acyl-CoA oxidase: ACOX1 (104267223).
Step 2: (2E,6Z,9Z,12Z,15Z,18Z,21Z)-Tetracosaheptaenoyl-CoA => (3R,6Z,9Z,12Z,15Z,18Z,21Z)-3-Hydroxytetracosahexaenoyl-CoA. (3R,6Z,9Z,12Z,15Z,18Z,21Z)-3-Hydroxytetracosahexaenoyl-CoA <=> (2E,6Z,9Z,12Z,15Z,18Z,21Z)-Tetracosaheptaenoyl-CoA + H2O (R07935, EC 4.2.1.119). Catalysed by (3R)-3-hydroxyacyl-CoA dehydrogenase / 3a,7a,12a-trihydroxy-5b-cholest-24-enoyl-CoA hydratase / enoyl-CoA hydratase 2: HSD17B4 (104272741).
Step 3: (3R,6Z,9Z,12Z,15Z,18Z,21Z)-3-Hydroxytetracosahexaenoyl-CoA => (6Z,9Z,12Z,15Z,18Z,21Z)-3-Oxotetracosahexaenoyl-CoA. (3R,6Z,9Z,12Z,15Z,18Z,21Z)-3-Hydroxytetracosahexaenoyl-CoA + NAD+ <=> (6Z,9Z,12Z,15Z,18Z,21Z)-3-Oxotetracosahexaenoyl-CoA + NADH + H+ (R07936, EC 1.1.1.-). Catalysed by (3R)-3-hydroxyacyl-CoA dehydrogenase / 3a,7a,12a-trihydroxy-5b-cholest-24-enoyl-CoA hydratase / enoyl-CoA hydratase 2: HSD17B4.
Step 4: (6Z,9Z,12Z,15Z,18Z,21Z)-3-Oxotetracosahexaenoyl-CoA => (4Z,7Z,10Z,13Z,16Z,19Z)-Docosahexaenoyl-CoA. (4Z,7Z,10Z,13Z,16Z,19Z)-Docosahexaenoyl-CoA + Acetyl-CoA <=> CoA + (6Z,9Z,12Z,15Z,18Z,21Z)-3-Oxotetracosahexaenoyl-CoA (R07937, EC 2.3.1.16). Catalysed by acetyl-CoA acyltransferase 1: ACAA1 (104280625).
Step 5: New starting compound: (6Z,9Z,12Z,15Z,18Z)-Tetracosapentaenoyl-CoA => (2E,6Z,9Z,12Z,15Z,18Z)-Tetracosahexaenoyl-CoA. (6Z,9Z,12Z,15Z,18Z)-Tetracosapentaenoyl-CoA + Oxygen <=> (2E,6Z,9Z,12Z,15Z,18Z)-Tetracosahexaenoyl-CoA + Hydrogen peroxide (R07950, EC 1.3.3.6). Catalysed by acyl-CoA oxidase: ACOX1.
Step 6: (2E,6Z,9Z,12Z,15Z,18Z)-Tetracosahexaenoyl-CoA => (3R,6Z,9Z,12Z,15Z,18Z)-3-Hydroxytetracosapentaenoyl-CoA. (3R,6Z,9Z,12Z,15Z,18Z)-3-Hydroxytetracosapentaenoyl-CoA <=> (2E,6Z,9Z,12Z,15Z,18Z)-Tetracosahexaenoyl-CoA + H2O (R07951, EC 4.2.1.119). Catalysed by (3R)-3-hydroxyacyl-CoA dehydrogenase / 3a,7a,12a-trihydroxy-5b-cholest-24-enoyl-CoA hydratase / enoyl-CoA hydratase 2: HSD17B4.
Step 7: (3R,6Z,9Z,12Z,15Z,18Z)-3-Hydroxytetracosapentaenoyl-CoA => (6Z,9Z,12Z,15Z,18Z)-3-Oxotetracosapentaenoyl-CoA. (3R,6Z,9Z,12Z,15Z,18Z)-3-Hydroxytetracosapentaenoyl-CoA + NAD+ <=> (6Z,9Z,12Z,15Z,18Z)-3-Oxotetracosapentaenoyl-CoA + NADH + H+ (R07952, EC 1.1.1.-). Catalysed by (3R)-3-hydroxyacyl-CoA dehydrogenase / 3a,7a,12a-trihydroxy-5b-cholest-24-enoyl-CoA hydratase / enoyl-CoA hydratase 2: HSD17B4.
Step 8: (6Z,9Z,12Z,15Z,18Z)-3-Oxotetracosapentaenoyl-CoA => (4Z,7Z,10Z,13Z,16Z)-Docosapentaenoyl-CoA. (4Z,7Z,10Z,13Z,16Z)-Docosapentaenoyl-CoA + Acetyl-CoA <=> CoA + (6Z,9Z,12Z,15Z,18Z)-3-Oxotetracosapentaenoyl-CoA (R07953, EC 2.3.1.16). Catalysed by acetyl-CoA acyltransferase 1: ACAA1.

## Further reactions
* (4Z,7Z,10Z,13Z,16Z,19Z)-Docosahexaenoyl-CoA => (4Z,7Z,10Z,13Z,16Z,19Z)-Docosahexaenoic acid. (4Z,7Z,10Z,13Z,16Z,19Z)-Docosahexaenoyl-CoA + H2O <=> CoA + (4Z,7Z,10Z,13Z,16Z,19Z)-Docosahexaenoic acid (R08180, EC 3.1.2.2). Catalysed by acyl-coenzyme A thioesterase 1/2/4: 104275260.
* Palmitoyl-CoA => Hexadecanoic acid. Palmitoyl-CoA + H2O <=> CoA + Hexadecanoic acid (R01274, EC 3.1.2.2). Catalysed by acyl-coenzyme A thioesterase 1/2/4: 104275260; acyl-coenzyme A thioesterase 7: ACOT7 (104270985).
* Palmitoyl-CoA => 3-Oxostearoyl-CoA + CO2 + CoA. Malonyl-CoA + Palmitoyl-CoA <=> 3-Oxostearoyl-CoA + CoA + CO2 (R07758, EC 2.3.1.199). Catalysed by elongation of very long chain fatty acids protein 6: 104267408, ELOVL6 (104278526).
* 3-Oxostearoyl-CoA + NADPH + H+ => NADP+ + 3-Hydroxyoctadecanoyl-CoA. 3-Oxostearoyl-CoA + NADPH + H+ <=> 3-Hydroxyoctadecanoyl-CoA + NADP+ (R07759, EC 1.1.1.330). Catalysed by 17beta-estradiol 17-dehydrogenase / very-long-chain 3-oxoacyl-CoA reductase: HSD17B12 (104277546).
* 3-Hydroxyoctadecanoyl-CoA => (2E)-Octadecenoyl-CoA. 3-Hydroxyoctadecanoyl-CoA <=> (2E)-Octadecenoyl-CoA + H2O (R07760, EC 4.2.1.134). Catalysed by very-long-chain (3R)-3-hydroxyacyl-CoA dehydratase: HACD1 (104268464), HACD2 (104269393), HACD3 (104271084), HACD4 (104274011).
* NADPH + H+ + (2E)-Octadecenoyl-CoA => Stearoyl-CoA. (2E)-Octadecenoyl-CoA + NADPH + H+ <=> Stearoyl-CoA + NADP+ (R07761, EC 1.3.1.93). Catalysed by very-long-chain enoyl-CoA reductase: TECR (104273539).
* Stearoyl-CoA => Oleoyl-CoA. Stearoyl-CoA + 2 Ferrocytochrome b5 + Oxygen + 2 H+ <=> Oleoyl-CoA + 2 Ferricytochrome b5 + 2 H2O (R02222, EC 1.14.19.1). Catalysed by stearoyl-CoA desaturase (Delta-9 desaturase): 104269486, 104270690.
* Oleoyl-CoA => (9Z)-Octadecenoic acid. Oleoyl-CoA + H2O <=> CoA + (9Z)-Octadecenoic acid (R08176, EC 3.1.2.2). Catalysed by acyl-coenzyme A thioesterase 1/2/4: 104275260; acyl-coenzyme A thioesterase 7: ACOT7.
* Linoleoyl-CoA => gamma-Linolenoyl-CoA. Linoleoyl-CoA + 2 Ferrocytochrome b5 + Oxygen + 2 H+ <=> gamma-Linolenoyl-CoA + 2 Ferricytochrome b5 + 2 H2O (R03814, EC 1.14.19.3). Catalysed by acyl-CoA 6-desaturase (Delta-6 desaturase): 104271174.
* gamma-Linolenoyl-CoA => (6Z,9Z,12Z)-Octadecatrienoic acid. gamma-Linolenoyl-CoA + H2O <=> CoA + (6Z,9Z,12Z)-Octadecatrienoic acid (R08181, EC 3.1.2.2). Catalysed by acyl-coenzyme A thioesterase 1/2/4: 104275260; acyl-coenzyme A thioesterase 7: ACOT7.
* Linoleoyl-CoA => Linoleate. Linoleoyl-CoA + H2O <=> CoA + Linoleate (R08177, EC 3.1.2.2). Catalysed by acyl-coenzyme A thioesterase 1/2/4: 104275260; acyl-coenzyme A thioesterase 7: ACOT7.
* (9Z,12Z,15Z)-Octadecatrienoyl-CoA => (6Z,9Z,12Z,15Z)-Octadecatetraenoyl-CoA. (9Z,12Z,15Z)-Octadecatrienoyl-CoA + 2 Ferrocytochrome b5 + Oxygen + 2 H+ <=> (6Z,9Z,12Z,15Z)-Octadecatetraenoyl-CoA + 2 Ferricytochrome b5 + 2 H2O (R07933, EC 1.14.19.3). Catalysed by acyl-CoA 6-desaturase (Delta-6 desaturase): 104271174.
* (9Z,12Z,15Z)-Octadecatrienoyl-CoA => (9Z,12Z,15Z)-Octadecatrienoic acid. (9Z,12Z,15Z)-Octadecatrienoyl-CoA + H2O <=> CoA + (9Z,12Z,15Z)-Octadecatrienoic acid (R08178, EC 3.1.2.2). Catalysed by acyl-coenzyme A thioesterase 1/2/4: 104275260; acyl-coenzyme A thioesterase 7: ACOT7.
* Oleoyl-CoA => (6Z,9Z)-Octadecadienoyl-CoA. Oleoyl-CoA + 2 Ferrocytochrome b5 + Oxygen + 2 H+ <=> (6Z,9Z)-Octadecadienoyl-CoA + 2 Ferricytochrome b5 + 2 H2O (R12167, EC 1.14.19.3). Catalysed by acyl-CoA 6-desaturase (Delta-6 desaturase): 104271174.
* Stearoyl-CoA => Octadecanoic acid. Stearoyl-CoA + H2O <=> CoA + Octadecanoic acid (R08174, EC 3.1.2.2). Catalysed by acyl-coenzyme A thioesterase 1/2/4: 104275260; acyl-coenzyme A thioesterase 7: ACOT7.
* Eicosanoyl-CoA => Icosanoic acid. Eicosanoyl-CoA + H2O <=> CoA + Icosanoic acid (R08175, EC 3.1.2.2). Catalysed by acyl-coenzyme A thioesterase 1/2/4: 104275260.
* (9Z,12Z,15Z,18Z,21Z)-Tetracosapentaenoyl-CoA => (6Z,9Z,12Z,15Z,18Z,21Z)-Tetracosahexaenoyl-CoA. (9Z,12Z,15Z,18Z,21Z)-Tetracosapentaenoyl-CoA + 2 Ferrocytochrome b5 + Oxygen + 2 H+ <=> (6Z,9Z,12Z,15Z,18Z,21Z)-Tetracosahexaenoyl-CoA + 2 Ferricytochrome b5 + 2 H2O (R11110, EC 1.14.19.3). Catalysed by acyl-CoA 6-desaturase (Delta-6 desaturase): 104271174.
* (9Z,12Z,15Z,18Z)-Tetracosatetraenoyl-CoA => (6Z,9Z,12Z,15Z,18Z)-Tetracosapentaenoyl-CoA. (9Z,12Z,15Z,18Z)-Tetracosatetraenoyl-CoA + 2 Ferrocytochrome b5 + Oxygen + 2 H+ <=> (6Z,9Z,12Z,15Z,18Z)-Tetracosapentaenoyl-CoA + 2 Ferricytochrome b5 + 2 H2O (R11111, EC 1.14.19.3). Catalysed by acyl-CoA 6-desaturase (Delta-6 desaturase): 104271174.
* Icosenoyl-CoA => (8Z,11Z)-Icosadienoyl-CoA. Icosenoyl-CoA + 2 Ferrocytochrome b5 + Oxygen + 2 H+ <=> (8Z,11Z)-Icosadienoyl-CoA + 2 Ferricytochrome b5 + 2 H2O (R12168, EC 1.14.19.3). Catalysed by acyl-CoA 6-desaturase (Delta-6 desaturase): 104271174.
* (8Z,11Z)-Icosadienoyl-CoA => (5Z,8Z,11Z)-Icosatrienoyl-CoA. (8Z,11Z)-Icosadienoyl-CoA + 2 Ferrocytochrome b5 + Oxygen + 2 H+ <=> (5Z,8Z,11Z)-Icosatrienoyl-CoA + 2 Ferricytochrome b5 + 2 H2O (R12169, EC 1.14.19.44). Catalysed by acyl-CoA (8-3)-desaturase (Delta-5 desaturase): 104267243, 104269712, 104274326.
* (11Z,14Z,17Z)-Icosatrienoyl-CoA => (8Z,11Z,14Z,17Z)-Icosatetraenoyl-CoA. (11Z,14Z,17Z)-Icosatrienoyl-CoA + 2 Ferrocytochrome b5 + Oxygen + 2 H+ <=> (8Z,11Z,14Z,17Z)-Icosatetraenoyl-CoA + 2 Ferricytochrome b5 + 2 H2O (R12170, EC 1.14.19.3). Catalysed by acyl-CoA 6-desaturase (Delta-6 desaturase): 104271174.
* (8Z,11Z,14Z,17Z)-Icosatetraenoyl-CoA => (5Z,8Z,11Z,14Z,17Z)-Icosapentaenoyl-CoA. (8Z,11Z,14Z,17Z)-Icosatetraenoyl-CoA + 2 Ferrocytochrome b5 + Oxygen + 2 H+ <=> (5Z,8Z,11Z,14Z,17Z)-Icosapentaenoyl-CoA + 2 Ferricytochrome b5 + 2 H2O (R11060, EC 1.14.19.44). Catalysed by acyl-CoA (8-3)-desaturase (Delta-5 desaturase): 104267243, 104269712, 104274326.
* (5Z,8Z,11Z,14Z,17Z)-Icosapentaenoyl-CoA => (5Z,8Z,11Z,14Z,17Z)-Icosapentaenoic acid. (5Z,8Z,11Z,14Z,17Z)-Icosapentaenoyl-CoA + H2O <=> CoA + (5Z,8Z,11Z,14Z,17Z)-Icosapentaenoic acid (R08179, EC 3.1.2.2). Catalysed by acyl-coenzyme A thioesterase 1/2/4: 104275260.
* (11Z,14Z)-Icosadienoyl-CoA => 8,11,14-Eicosatrienoyl-CoA. (11Z,14Z)-Icosadienoyl-CoA + 2 Ferrocytochrome b5 + Oxygen + 2 H+ <=> 8,11,14-Eicosatrienoyl-CoA + 2 Ferricytochrome b5 + 2 H2O (R12171, EC 1.14.19.3). Catalysed by acyl-CoA 6-desaturase (Delta-6 desaturase): 104271174.
* 8,11,14-Eicosatrienoyl-CoA => Dihomo-gamma-linolenate. 8,11,14-Eicosatrienoyl-CoA + H2O <=> CoA + Dihomo-gamma-linolenate (R08182, EC 3.1.2.2). Catalysed by acyl-coenzyme A thioesterase 1/2/4: 104275260.
* 8,11,14-Eicosatrienoyl-CoA => Arachidonyl-CoA. 8,11,14-Eicosatrienoyl-CoA + 2 Ferrocytochrome b5 + Oxygen + 2 H+ <=> Arachidonyl-CoA + 2 Ferricytochrome b5 + 2 H2O (R11059, EC 1.14.19.44). Catalysed by acyl-CoA (8-3)-desaturase (Delta-5 desaturase): 104267243, 104269712, 104274326.
* Arachidonyl-CoA => Arachidonate. Arachidonyl-CoA + H2O <=> CoA + Arachidonate (R08183, EC 3.1.2.2). Catalysed by acyl-coenzyme A thioesterase 1/2/4: 104275260.
* Palmitoyl-CoA => Sapienoyl-CoA. Palmitoyl-CoA + 2 Ferrocytochrome b5 + Oxygen + 2 H+ <=> Sapienoyl-CoA + 2 Ferricytochrome b5 + 2 H2O (R12172, EC 1.14.19.3). Catalysed by acyl-CoA 6-desaturase (Delta-6 desaturase): 104271174.
* Palmitoyl-CoA => Palmitoleoyl-CoA. Palmitoyl-CoA + 2 Ferrocytochrome b5 + Oxygen + 2 H+ <=> Palmitoleoyl-CoA + 2 Ferricytochrome b5 + 2 H2O (R12173, EC 1.14.19.1). Catalysed by stearoyl-CoA desaturase (Delta-9 desaturase): 104269486, 104270690.

## Other genes on the map
* ELOVL1 (104270077): elongation of very long chain fatty acids protein 1 isoform X1 [K10247; EC 2.3.1.199]
* ELOVL5 (104272372): elongation of very long chain fatty acids protein 5 [K10244; EC 2.3.1.199]
* ELOVL7 (104276694): elongation of very long chain fatty acids protein 7 [K10250; EC 2.3.1.199]
* ELOVL4 (104277352): elongation of very long chain fatty acids protein 4 [K10249; EC 2.3.1.199]
* ELOVL2 (104277638): elongation of very long chain fatty acids protein 2 [K10205; EC 2.3.1.199]
* 104279500: elongation of very long chain fatty acids protein 4 [K10249; EC 2.3.1.199]

## Compounds on the reference map, across all species
Palmitoyl-CoA; Arachidonate; Hexadecanoic acid; Stearoyl-CoA; Oleoyl-CoA; (9Z)-Octadecenoic acid; Oleoyl-[acyl-carrier protein]; Octadecanoic acid; Linoleate; Eicosanoyl-CoA; Linoleoyl-CoA; Arachidonyl-CoA; gamma-Linolenoyl-CoA; Dihomo-gamma-linolenate; 8,11,14-Eicosatrienoyl-CoA; Octadecanoyl-[acyl-carrier protein]; Hexadecanoyl-[acp]; Icosanoic acid; (6Z,9Z,12Z)-Octadecatrienoic acid; (9Z,12Z,15Z)-Octadecatrienoic acid; (5Z,8Z,11Z,14Z,17Z)-Icosapentaenoic acid; (4Z,7Z,10Z,13Z,16Z,19Z)-Docosahexaenoic acid; Docosanoic acid; Erucic acid; Tetracosanoic acid; (15Z)-Tetracosenoic acid; Linoleoyl-[acyl-carrier protein]; alpha-Linolenoyl-ACP; (9Z,12Z,15Z)-Octadecatrienoyl-CoA; (6Z,9Z,12Z,15Z)-Octadecatetraenoyl-CoA; (8Z,11Z,14Z,17Z)-Icosatetraenoyl-CoA; (5Z,8Z,11Z,14Z,17Z)-Icosapentaenoyl-CoA; (7Z,10Z,13Z,16Z,19Z)-Docosapentaenoyl-CoA; (9Z,12Z,15Z,18Z,21Z)-Tetracosapentaenoyl-CoA; (6Z,9Z,12Z,15Z,18Z,21Z)-Tetracosahexaenoyl-CoA; (4Z,7Z,10Z,13Z,16Z,19Z)-Docosahexaenoyl-CoA; (7Z,10Z,13Z,16Z)-Docosatetraenoyl-CoA; (9Z,12Z,15Z,18Z)-Tetracosatetraenoyl-CoA; (6Z,9Z,12Z,15Z,18Z)-Tetracosapentaenoyl-CoA; (4Z,7Z,10Z,13Z,16Z)-Docosapentaenoyl-CoA; (11Z,14Z,17Z)-Icosatrienoyl-CoA; (11Z,14Z)-Icosadienoyl-CoA; (7Z,10Z,13Z,16Z,19Z)-Docosapentaenoic acid; Icosatrienoic acid; Icosadienoic acid; Icosenoic acid; Adrenic acid; Docosanoyl-CoA; Tetracosanoyl-CoA; Icosenoyl-CoA; Docosenoyl-CoA; Tetracosenoyl-CoA; (13Z,16Z)-Docosadienoic acid; (13Z,16Z)-Docosadienoyl-CoA; Ximenoyl-CoA; Palmitoleoyl-CoA; Cerotoyl-CoA; Montanoyl-CoA; (6Z,9Z)-Octadecadienoyl-CoA; (8Z,11Z)-Icosadienoyl-CoA; (5Z,8Z,11Z)-Icosatrienoyl-CoA; (7Z,10Z,13Z)-Docosatrienoyl-CoA; Sapienoyl-CoA; cis-Vaccenoyl-CoA; Paullinoyl-CoA; (11Z,14Z,17Z,20Z,23Z)-Hexacosapentaenoyl-CoA; (13Z,16Z,19Z,22Z,25Z)-Octacosapentaenoyl-CoA; (8Z,11Z,14Z,17Z,20Z,23Z)-Hexacosahexaenoyl-CoA; (10Z,13Z,16Z,19Z,22Z,25Z)-Octacosahexaenoyl-CoA; (11Z,14Z,17Z,20Z)-Hexacosatetraenoyl-CoA; (13Z,16Z,19Z,22Z)-Octacosatetraenoyl-CoA; (8Z,11Z,14Z,17Z,20Z)-Hexacosapentaenoyl-CoA; (10Z,13Z,16Z,19Z,22Z)-Octacosapentaenoyl-CoA; (6Z,9Z)-Hexadecadienoyl-CoA

## Modules complete in this genome
* Fatty acid elongation in endoplasmic reticulum (M00415)
* beta-Oxidation, peroxisome, VLCFA (M00861)
